L-glutamate biosynthesis V

Organism: Zea mays CML247
Source: MaizeGDB_E2P2_CML247 E2P2 pathway table (computationally predicted pathway/genome database)

Identifier: PWY-4341
Pathway class: L-glutamate Biosynthesis
Evidence in the reference record: computational

Summary (from the reference record of this pathway):
Glutamate synthase (glutamine-oxoglutarate aminotransferase, GOGAT) is an important enzyme involved in ammonia (nitrogen) assimilation. Arabidopsis, like many other plants, has both NADH-dependent and Ferredoxin-dependent GOGAT (Fd-GOGAT). The ferredoxin-dependent GOGAT is the predominant form found in Arabidopsis. There are two genes in Arabidopsis encoding Fd-GOGAT. GLU1 is primarily expressed in the leaves and its expression is induced by light and sucrose, whereas GLU2 is preferentially expressed in roots. GLU1 plays a major role in assimilating the large amount of ammonia released from photorespiration and is also involved in primary nitrogen assimilation in leaves. GLU2 may be involved in primary nitrogen assimilation in roots.

Reactions in order:
1. 2 L-glutamate + 2 oxidized ferredoxin [iron-sulfur] cluster <=> 2-oxoglutarate + L-glutamine + 2 reduced ferredoxin [iron-sulfur] cluster + 2 H+ (EC 1.4.7.1; GLUTAMATE-SYNTHASE-FERREDOXIN-RXN)
   enzyme: glutamate synthase (ferredoxin), encoded by Zm00023ab339250

Genes (1): Zm00023ab339250
